Pathway: Steroid degradation - Gallaecimonas kandeliae
KEGG pathway gkn00984
Organism: Gallaecimonas kandeliae (Prokaryotes > Bacteria > Enterobacteria > Gallaecimonas)
The steps and any description are KEGG's general ones. This genome's genes are matched to them by orthology.
Class: Metabolism > Xenobiotics biodegradation and metabolism

Reactions:
* 3-[(3aS,4S,5R,7aS)-5-Hydroxy-7a-methyl-1-oxooctahydro-1H-inden-4-yl]-3-oxopropanoyl-CoA => Acetyl-CoA + (3aS,4S,5R,7aS)-5-Hydroxy-7a-methyl-1-oxooctahydro-1H-indene-4-carboxyl-CoA. 3-[(3aS,4S,5R,7aS)-5-Hydroxy-7a-methyl-1-oxooctahydro-1H-inden-4-yl]-3-oxopropanoyl-CoA + CoA <=> (3aS,4S,5R,7aS)-5-Hydroxy-7a-methyl-1-oxooctahydro-1H-indene-4-carboxyl-CoA + Acetyl-CoA (R13479, EC 2.3.1.16). Catalysed by acetyl-CoA acyltransferase: fadA (PVT67_00045), fadI (PVT67_10780).
* 9-Carboxy-6-methyl-3,7-dioxononanoyl-CoA => Acetyl-CoA + 7-Carboxy-4-methyl-5-oxoheptanoyl-CoA. 9-Carboxy-6-methyl-3,7-dioxononanoyl-CoA + CoA <=> 7-Carboxy-4-methyl-5-oxoheptanoyl-CoA + Acetyl-CoA (R13483, EC 2.3.1.16). Catalysed by acetyl-CoA acyltransferase: fadA, fadI.
* 3,24-Dioxocholest-4-en-26-oyl-CoA => Propanoyl-CoA + 3-Oxochol-4-en-24-oyl-CoA. 3,24-Dioxocholest-4-en-26-oyl-CoA + CoA <=> 3-Oxochol-4-en-24-oyl-CoA + Propanoyl-CoA (R13467, EC 2.3.1.16). Catalysed by acetyl-CoA acyltransferase: fadA, fadI.
* 3,22-Dioxochol-4-en-24-oyl-CoA => Acetyl-CoA + 3-Oxopregnene-20-carboxyl-CoA. 3,22-Dioxochol-4-en-24-oyl-CoA + CoA <=> 3-Oxopregnene-20-carboxyl-CoA + Acetyl-CoA (R13471, EC 2.3.1.16). Catalysed by acetyl-CoA acyltransferase: fadA, fadI.
